Chorismate biosynthesis in Methylacidimicrobium cyclopophantes

Class: Metabolic intermediate biosynthesis. Proteins placed by automatic annotation (unreviewed entries).

Sub-pathway: chorismate from D-erythrose 4-phosphate and phosphoenolpyruvate
Step 1 of 7: 3-deoxy-7-phosphoheptulonate synthase (EC 2.5.1.54). Genes: E2.5.1.54/aroF/aroG/aroH (MAMC_00897, A0A5E6MCG5)
  D-erythrose 4-phosphate + phosphoenolpyruvate + H2O = 7-phospho-2-dehydro-3-deoxy-D-arabino-heptonate + phosphate [RHEA:14717]
Step 2 of 7: 3-dehydroquinate synthase (EC 4.2.3.4). Genes: aroB (MAMC_00365, A0A5E6M614)
  7-phospho-2-dehydro-3-deoxy-D-arabino-heptonate = 3-dehydroquinate + phosphate [RHEA:21968]
Step 4 of 7: shikimate dehydrogenase (NADP(+)) (EC 1.1.1.25). Genes: aroE (MAMC_00555, A0A5E6M7R8)
  shikimate + NADP(+) = 3-dehydroshikimate + NADPH + H(+) [RHEA:17737]
Step 6 of 7: 3-phosphoshikimate 1-carboxyvinyltransferase (EC 2.5.1.19). Genes: aroA (MAMC_00477, A0A5E6M7Q3)
  3-phosphoshikimate + phosphoenolpyruvate = 5-O-(1-carboxyvinyl)-3-phosphoshikimate + phosphate [RHEA:21256]
Step 7 of 7: chorismate synthase (EC 4.2.3.5). Genes: aroC (MAMC_01320, A0A5E6MLG2)
  5-O-(1-carboxyvinyl)-3-phosphoshikimate = chorismate + phosphate [RHEA:21020]
